Sulfur metabolism in Brevibacillus brevis FJAT 0809 GLX
Subsystem of AGORA2 Brevibacillus brevis FJAT 0809 GLX, a genome-scale metabolic model of Brevibacillus brevis FJAT 0809 GLX, version 2.01. It holds 9 reactions and 40 genes.

1. S-Alkyl-L-cysteine S-oxide alkyl-sulfenate-lyase (ACOASL)
   S-Alkyl-L-cysteine S-oxide ⇌ 2-aminoacrylic acid + Alkyl sulfenate  (cytosol)
   Genes: WP_016739843.1 or MYS_RS0106610 or MYS_RS0111660 or WP_016740692.1 or WP_016742274.1

2. Adenosine phosphosulfate reductase (Menaquinol) (APSRmq), EC 1.8.4.8
   Menaquinol 8 + Phosphoadenosine phosphosulfate → 2 proton + Menaquinone 8 + adenosine 3,5-bismonophosphate(4-) + Sulfite  (cytosol)
   Genes: 1129895.3.412_12.peg or 1129895.3.4973_12.peg

3. sulfite reductase (NADPH2) (SULRi), EC 1.8.1.2
   5 proton + 3 Nicotinamide adenine dinucleotide phosphate - reduced + Sulfite → 3 Water + Hydrogen sulfide + 3 Nicotinamide adenine dinucleotide phosphate  (cytosol)
   Genes: 1129895.3.842_15.peg or 1129895.3.843_14.peg

4. Thiosulfate thiol sulfurtransferase (TSULST)
   2 Reduced glutathione + thiosulfate(2-) ⇌ Oxidized glutathione + Hydrogen sulfide + Sulfite  (cytosol)
   Genes: WP_016739246.1 or MYS_RS0103195 or WP_007726378.1 or WP_016739375.1 or MYS_RS0103950 or WP_035985278.1 or MYS_RS0110660 or MYS_RS0119965

5. thiol-containing-reductant:hydroperoxide oxidoreductase (H2O2OR)
   2 Aryl thiol + Hydroperoxide ⇌ Water + alcohol + Oxidized thiol-containing reductant (R-S-S-R)  (cytosol)
   Genes: WP_016742758.1 or WP_016739529.1 or WP_016742572.1 or WP_016741021.1

6. 2-mercaptoethanesulfonate,acetoacetate:NADP+ oxidoreductase (MESAAOR)
   Acetoacetate + Coenzyme M + Nicotinamide adenine dinucleotide phosphate ⇌ Carbon dioxide + Nicotinamide adenine dinucleotide phosphate - reduced + 2-(2-Oxopropylthio)ethanesulfonate  (cytosol)
   Genes: WP_016740353.1

7. S-Methyl-3-phospho-1-thio-D-glycerate phosphohydrolase (MPTGPH)
   Water + S-Methyl-3-phospho-1-thio-D-glycerate ⇌ proton + S-Methyl-1-thio-D-glycerate + hydrogenphosphate  (cytosol)
   Genes: MYS_RS0118740 or MYS_RS0123590 or MYS_RS0124395

8. AMP,sulfite:thioredoxin-disulfide oxidoreductase(adenosine-5-phosphosulfate-forming) (PAAMOR), EC 1.8.4.10
   Water + Phosphoadenosine phosphosulfate + Reduced thioredoxin → AMP + 2 proton + hydrogenphosphate + Sulfite + Oxidized thioredoxin  (cytosol)
   Genes: (MYS_RS0125235 or MYS_RS0102125) and (MYS_RS0102125 or MYS_RS0125235)

9. Thioredoxin reductase (EC 1.8.1.9) (TRDRr)
   proton + Nicotinamide adenine dinucleotide phosphate - reduced + Oxidized thioredoxin ⇌ Nicotinamide adenine dinucleotide phosphate + Reduced thioredoxin  (cytosol)
   Genes: WP_035984722.1 or MYS_RS0111975 or MYS_RS0102530 or MYS_RS0110205 or WP_016740740.1 or MYS_RS0120595 or WP_016743048.1 or WP_016739129.1 or MYS_RS0117630 or MYS_RS0110080 or MYS_RS0109770 or MYS_RS0107580 or MYS_RS0102515